L-cysteine biosynthesis in Alkaliphilus peptidifermentans DSM 18978

Class: Amino-acid biosynthesis. Proteins placed by automatic annotation (unreviewed entries).

Sub-pathway: L-cysteine from L-serine
Step 1 of 2: serine O-acetyltransferase (EC 2.3.1.30). Genes: SAMN03080606_04233 (A0A1G5LA71)
  L-serine + acetyl-CoA = O-acetyl-L-serine + CoA [RHEA:24560]
Step 2 of 2: cysteine synthase (EC 2.5.1.47). Genes: SAMN03080606_00989 (A0A1G5DR41)
  O-acetyl-L-serine + hydrogen sulfide = L-cysteine + acetate [RHEA:14829]
